Organism: Roseimicrobium gellanilyticum. Proteins placed by automatic annotation (unreviewed entries).

Member: glucuronate isomerase (EC 5.3.1.12). Genes: uxaC (DES53_102509, A0A366HT74)
  aldehydo-D-galacturonate = keto-D-tagaturonate [RHEA:27702]
  D-glucuronate = D-fructuronate [RHEA:13049]

Pathway: pentose and glucuronate interconversion (carbohydrate metabolism) in Roseimicrobium gellanilyticum.
